Glycolysis in Massilia horti

Class: Carbohydrate degradation. Proteins placed by automatic annotation (unreviewed entries).

Sub-pathway: D-glyceraldehyde 3-phosphate and glycerone phosphate from D-glucose
Step 2 of 4: glucose-6-phosphate isomerase (EC 5.3.1.9). Genes: pgi (E4O92_00455, A0A4Y9TBF6)
  alpha-D-glucose 6-phosphate = beta-D-fructose 6-phosphate [RHEA:11816]
Step 3 of 4: diphosphate--fructose-6-phosphate 1-phosphotransferase (EC 2.7.1.90). Genes: pfp (E4O92_07330, A0A4Y9T1B5)
  beta-D-fructose 6-phosphate + diphosphate = beta-D-fructose 1,6-bisphosphate + phosphate + H(+) [RHEA:13613]
Step 3 of 4: 6-phosphofructokinase (EC 2.7.1.11). Genes: pfkA (E4O92_19795, A0A4Y9SW57)
  beta-D-fructose 6-phosphate + ATP = beta-D-fructose 1,6-bisphosphate + ADP + H(+) [RHEA:16109]
Step 4 of 4: fructose-bisphosphate aldolase (EC 4.1.2.13). Genes: E4O92_07175 (A0A4Y9T4K7)
  beta-D-fructose 1,6-bisphosphate = D-glyceraldehyde 3-phosphate + dihydroxyacetone phosphate [RHEA:14729]

Sub-pathway: D-glyceraldehyde 3-phosphate from glycerone phosphate
Step 1 of 1: triose-phosphate isomerase (EC 5.3.1.1). Genes: tpiA (E4O92_12870, A0A4Y9T267)
  D-glyceraldehyde 3-phosphate = dihydroxyacetone phosphate [RHEA:18585]

Sub-pathway: pyruvate from D-glyceraldehyde 3-phosphate
Step 2 of 5: phosphoglycerate kinase (EC 2.7.2.3). Genes: pgk (E4O92_07185, A0A4Y9T5G8)
  (2R)-3-phosphoglycerate + ATP = (2R)-3-phospho-glyceroyl phosphate + ADP [RHEA:14801]
Step 3 of 5: phosphoglycerate mutase (2,3-diphosphoglycerate-dependent) (EC 5.4.2.11); phosphoglycerate mutase (2,3-diphosphoglycerate-independent) (EC 5.4.2.12). Genes: gpmA (E4O92_04760, A0A4Y9T2Q4)
  (2R)-2-phosphoglycerate = (2R)-3-phosphoglycerate [RHEA:15901]
Step 4 of 5: phosphopyruvate hydratase (EC 4.2.1.11). Genes: eno (E4O92_00200, A0A4Y9T6K2)
  (2R)-2-phosphoglycerate = phosphoenolpyruvate + H2O [RHEA:10164]
Step 5 of 5: pyruvate kinase (EC 2.7.1.40). Genes: pyk (E4O92_23085, A0A4Y9SQX3), pyk (E4O92_07180, A0A4Y9T2C1)
  pyruvate + ATP = phosphoenolpyruvate + ADP + H(+) [RHEA:18157]
